Folate biosynthesis - Flavobacterium arcticum
KEGG pathway fat00790
Organism: Flavobacterium arcticum (Prokaryotes > Bacteria > Bacteroidota > Flavobacterium)
Projected from a reference pathway through KEGG orthologs, so not all of it need apply to this organism.
Class: Metabolism > Metabolism of cofactors and vitamins

[Tetrahydrofolate biosynthesis, GTP => THF (module M00126, partly present)]
1) GTP => Formamidopyrimidine nucleoside triphosphate. GTP + H2O <=> Formamidopyrimidine nucleoside triphosphate (R00428, EC 3.5.4.16). Catalysed by GTP cyclohydrolase IA: DVK85_12050.
2) Formamidopyrimidine nucleoside triphosphate => 2,5-Diaminopyrimidine nucleoside triphosphate. Formamidopyrimidine nucleoside triphosphate + H2O <=> 2,5-Diaminopyrimidine nucleoside triphosphate + Formate (R05046, EC 3.5.4.16). Catalysed by GTP cyclohydrolase IA: DVK85_12050.
3) 2,5-Diaminopyrimidine nucleoside triphosphate <=> 2,5-Diamino-6-(5'-triphosphoryl-3',4'-trihydroxy-2'-oxopentyl)-amino-4-oxopyrimidine (R05048, EC 3.5.4.16). Catalysed by GTP cyclohydrolase IA: DVK85_12050.
4) 2,5-Diamino-6-(5'-triphosphoryl-3',4'-trihydroxy-2'-oxopentyl)-amino-4-oxopyrimidine => 7,8-Dihydroneopterin 3'-triphosphate. 7,8-Dihydroneopterin 3'-triphosphate + H2O <=> 2,5-Diamino-6-(5'-triphosphoryl-3',4'-trihydroxy-2'-oxopentyl)-amino-4-oxopyrimidine (R04639, EC 3.5.4.16). Catalysed by GTP cyclohydrolase IA: DVK85_12050.
5) 7,8-Dihydroneopterin 3'-triphosphate => Dihydroneopterin phosphate. Reaction R04638. No gene is listed for this step.
6) Dihydroneopterin phosphate => 7,8-Dihydroneopterin. Reaction R04621. No gene is listed for this step.
Alternative to steps 5-6: 7,8-Dihydroneopterin 3'-triphosphate => 7,8-Dihydroneopterin. 7,8-Dihydroneopterin 3'-triphosphate + 3 H2O <=> 7,8-Dihydroneopterin + 3 Orthophosphate (R04620, EC 3.1.3.1). Catalysed by alkaline phosphatase: DVK85_10130.
7) 7,8-Dihydroneopterin => 6-(Hydroxymethyl)-7,8-dihydropterin. 7,8-Dihydroneopterin <=> Glycolaldehyde + 6-(Hydroxymethyl)-7,8-dihydropterin (R03504, EC 4.1.2.25). Catalysed by 7,8-dihydroneopterin aldolase/epimerase/oxygenase: folB (DVK85_05235).
8) 6-(Hydroxymethyl)-7,8-dihydropterin => 6-Hydroxymethyl-7,8-dihydropterin diphosphate. Reaction R03503. No gene is listed for this step.
9) From the product of step 7: 6-(Hydroxymethyl)-7,8-dihydropterin => Dihydropteroate. 6-(Hydroxymethyl)-7,8-dihydropterin + 4-Aminobenzoate <=> Dihydropteroate + H2O (R03066, EC 2.5.1.15). Catalysed by dihydropteroate synthase: folP (DVK85_08735).
10) From the product of step 8: 6-Hydroxymethyl-7,8-dihydropterin diphosphate => Dihydropteroate. 6-Hydroxymethyl-7,8-dihydropterin diphosphate + 4-Aminobenzoate <=> Diphosphate + Dihydropteroate (R03067, EC 2.5.1.15). Catalysed by dihydropteroate synthase: folP.
11) Dihydropteroate => Dihydrofolate. ATP + Dihydropteroate + L-Glutamate <=> ADP + Orthophosphate + Dihydrofolate (R02237, EC 6.3.2.12, 6.3.2.17). Catalysed by dihydrofolate synthase / folylpolyglutamate synthase: DVK85_01855.
12) Dihydrofolate <=> Tetrahydrofolate. Tetrahydrofolate + NAD+ <=> Dihydrofolate + NADH + H+ (R00936, EC 1.5.1.3). Catalysed by dihydrofolate reductase: DVK85_03410. Alternatively: Tetrahydrofolate + NADP+ <=> Dihydrofolate + NADPH + H+ (R00939, EC 1.5.1.3). Catalysed by dihydrofolate reductase: DVK85_03410.

[PreQ1 biosynthesis, GTP => 7-Aminomethyl-7-deazaguanine (module M00988, partly present)]
1) GTP => Formamidopyrimidine nucleoside triphosphate. Reaction R00428 (DVK85_12050), as in step 1 of module M00126.
2) Formamidopyrimidine nucleoside triphosphate => 2,5-Diaminopyrimidine nucleoside triphosphate. Reaction R05046 (DVK85_12050), as in step 2 of module M00126.
3) 2,5-Diaminopyrimidine nucleoside triphosphate => 2,5-Diamino-6-(5'-triphosphoryl-3',4'-trihydroxy-2'-oxopentyl)-amino-4-oxopyrimidine. Reaction R05048 (DVK85_12050), as in step 3 of module M00126.
4) 2,5-Diamino-6-(5'-triphosphoryl-3',4'-trihydroxy-2'-oxopentyl)-amino-4-oxopyrimidine => 7,8-Dihydroneopterin 3'-triphosphate. Reaction R04639 (DVK85_12050), as in step 4 of module M00126.
5) 7,8-Dihydroneopterin 3'-triphosphate => 6-Carboxy-5,6,7,8-tetrahydropterin. 7,8-Dihydroneopterin 3'-triphosphate + H2O <=> 6-Carboxy-5,6,7,8-tetrahydropterin + Acetaldehyde + Triphosphate (R09959, EC 4.1.2.50). Catalysed by 6-pyruvoyltetrahydropterin/6-carboxytetrahydropterin synthase: DVK85_02325, DVK85_07275.
6) 6-Carboxy-5,6,7,8-tetrahydropterin => 7-Carboxy-7-carbaguanine. 6-Carboxy-5,6,7,8-tetrahydropterin <=> 7-Carboxy-7-carbaguanine + Ammonia (R10002, EC 4.3.99.3). Catalysed by 7-carboxy-7-deazaguanine synthase: DVK85_08515.
7) 7-Carboxy-7-carbaguanine => 7-Cyano-7-carbaguanine. Reaction R09978. No gene is listed for this step.
8) 7-Cyano-7-carbaguanine => 7-Aminomethyl-7-carbaguanine. Reaction R07605. No gene is listed for this step.

[Further reactions]
GTP => 2,5-Diamino-6-(5-phospho-D-ribosylamino)pyrimidin-4(3H)-one. GTP + 4 H2O <=> Formate + 2,5-Diamino-6-(5-phospho-D-ribosylamino)pyrimidin-4(3H)-one + 2 Orthophosphate (R00425, EC 3.5.4.25). Catalysed by 3,4-dihydroxy 2-butanone 4-phosphate synthase / GTP cyclohydrolase II: ribB (DVK85_09710).
7,8-Dihydroneopterin 3'-triphosphate => 6-Pyruvoyltetrahydropterin. 7,8-Dihydroneopterin 3'-triphosphate <=> 6-Pyruvoyltetrahydropterin + Triphosphate (R04286, EC 4.2.3.12). Catalysed by 6-pyruvoyltetrahydropterin/6-carboxytetrahydropterin synthase: DVK85_02325, DVK85_07275.
7,8-Dihydroneopterin => 7,8-Dihydroxanthopterin. 7,8-Dihydroneopterin + Oxygen <=> 7,8-Dihydroxanthopterin + Formate + Glycolaldehyde (R11037, EC 1.13.11.81). Catalysed by 7,8-dihydroneopterin aldolase/epimerase/oxygenase: folB.
7,8-Dihydroneopterin <=> 7,8-Dihydromonapterin (R11073, EC 5.1.99.8). Catalysed by 7,8-dihydroneopterin aldolase/epimerase/oxygenase: folB.
Dihydrofolate <=> Folate. Dihydrofolate + NAD+ <=> Folate + NADH + H+ (R02235, EC 1.5.1.3). Catalysed by dihydrofolate reductase: DVK85_03410.
Folate => Tetrahydrofolate. Tetrahydrofolate + 2 NAD+ <=> Folate + 2 NADH + 2 H+ (R00937, EC 1.5.1.3). Catalysed by dihydrofolate reductase: DVK85_03410.
Tetrahydrofolate <=> THF-L-glutamate. ATP + Tetrahydrofolate + L-Glutamate <=> ADP + Orthophosphate + THF-L-glutamate (R00942, EC 6.3.2.17). Catalysed by dihydrofolate synthase / folylpolyglutamate synthase: DVK85_01855.
Folate => Tetrahydrofolate. Tetrahydrofolate + 2 NADP+ <=> Folate + 2 NADPH + 2 H+ (R00940, EC 1.5.1.3). Catalysed by dihydrofolate reductase: DVK85_03410.
Dihydrofolate <=> Folate. Dihydrofolate + NADP+ <=> Folate + NADPH + H+ (R02236, EC 1.5.1.3). Catalysed by dihydrofolate reductase: DVK85_03410.
Tetrahydrobiopterin => 4a-Hydroxytetrahydrobiopterin. L-Phenylalanine + Tetrahydrobiopterin + Oxygen <=> L-Tyrosine + 4a-Hydroxytetrahydrobiopterin (R07211, EC 1.14.16.1). Catalysed by phenylalanine-4-hydroxylase: DVK85_02935.
7,8-Dihydrobiopterin => Tetrahydrobiopterin. Tetrahydrobiopterin + NADP+ <=> 7,8-Dihydrobiopterin + NADPH + H+ (R11765, EC 1.5.1.3). Catalysed by dihydrofolate reductase: DVK85_03410.
Chorismate => 4-Amino-4-deoxychorismate. Chorismate + L-Glutamine <=> 4-Amino-4-deoxychorismate + L-Glutamate (R01716, EC 2.6.1.85). Catalysed by para-aminobenzoate synthetase component I: DVK85_09800.
THF-polyglutamate <=> THF-polyglutamate. ATP + THF-polyglutamate(n) + L-Glutamate <=> ADP + Orthophosphate + THF-polyglutamate(n+1) (R04241, EC 6.3.2.17). Catalysed by dihydrofolate synthase / folylpolyglutamate synthase: DVK85_01855.
